# Insect hormone biosynthesis - Lucilia sericata (common green bottle fly)
KEGG pathway lsq00981
Organism: Lucilia sericata (common green bottle fly) (Eukaryotes > Animals > Insects > Diptera)
Genes are placed on KEGG's reference pathway by orthology. The organism may not use every step.
Class: Metabolism > Metabolism of terpenoids and polyketides

Molting hormone biosynthesis, insects, 2,22,25-trideoxyecdysone => ecdysone => 20-hydroxyecdysone (module M01013, complete in this genome)
Step 1: 2,22,25-Trideoxyecdysone <=> 2,22-Dideoxyecdysone (R08133, EC 1.14.-.-). Catalysed by ecdysteroid 25-hydroxylase: phtm (119599941).
Step 2: 2,22-Dideoxyecdysone => 2-Deoxyecdysone. 2,22-Dideoxyecdysone + Oxygen + 2 Reduced adrenal ferredoxin + 2 H+ <=> 2-Deoxyecdysone + 2 Oxidized adrenal ferredoxin + H2O (R08134, EC 1.14.15.44). Catalysed by 3-dehydro-2,22-dideoxyecdysone 22-hydroxylase: dib (119600747).
Step 3: 2-Deoxyecdysone <=> Ecdysone (R08135, EC 1.14.-.-). Catalysed by ecdysteroid 2-hydroxylase: sad (119607240).
Step 4: Ecdysone => 20-Hydroxyecdysone. Ecdysone + Reduced acceptor + Oxygen <=> 20-Hydroxyecdysone + Acceptor + H2O (R02374, EC 1.14.99.22). Catalysed by ecdysone 20-monooxygenase: shd (119602150).

Juvenile hormone biosynthesis, insects, farnesyl-PP => juvenile hormone III (module M01047, partly present)
Step 1: trans,trans-Farnesyl diphosphate => (2E,6E)-Farnesol. trans,trans-Farnesyl diphosphate + 2 H2O <=> (2E,6E)-Farnesol + 2 Orthophosphate (R08144, EC 3.1.3.-). Catalysed by farnesyl diphosphate phosphatase: 119606868, 119606869, 119606871.
Step 2: (2E,6E)-Farnesol => 2-trans,6-trans-Farnesal. (2E,6E)-Farnesol + NADP+ <=> 2-trans,6-trans-Farnesal + NADPH + H+ (R03264, EC 1.1.1.216). Catalysed by NADP+-dependent farnesol dehydrogenase: 119600255, 119601061, 119601071, 119602330, 119605510, 119605511, 119605512, 119605513, 119605514, 119608197, 119610832, 119610833, 119610834, 119610835, 119610836, 119610838, 119610839, 119613226, 119615245.
Step 3: 2-trans,6-trans-Farnesal => Farnesoic acid. 2-trans,6-trans-Farnesal + NAD+ + H2O <=> Farnesoic acid + NADH + H+ (R08146, EC 1.2.1.3). Catalysed by aldehyde dehydrogenase (NAD+): Aldh (119605037), 119614507.
Step 4: Farnesoic acid => Methyl farnesoate. Farnesoic acid + S-Adenosyl-L-methionine <=> Methyl farnesoate + S-Adenosyl-L-homocysteine (R08147, EC 2.1.1.325). Catalysed by juvenile hormone-III synthase: jhamt (119607319).
Step 5: Methyl farnesoate => Juvenile hormone III. Reaction R08148. No gene is listed for this step.
Step 6: From the product of step 3: Farnesoic acid => Juvenile hormone III acid. Reaction R10925. No gene is listed for this step.
Step 7: Juvenile hormone III acid => Juvenile hormone III. Juvenile hormone III acid + S-Adenosyl-L-methionine <=> Juvenile hormone III + S-Adenosyl-L-homocysteine (R08151, EC 2.1.1.325). Catalysed by juvenile hormone-III synthase: jhamt.

Further reactions
- Juvenile hormone III => Juvenile hormone III acid. Juvenile hormone III + H2O <=> Juvenile hormone III acid + Methanol (R08149, EC 3.1.1.59). Catalysed by juvenile-hormone esterase: 119614830, 119614831, 119614832, 119614893, 119615303.
- Juvenile hormone III acid => (10S)-Juvenile hormone III acid diol. Juvenile hormone III acid + H2O <=> (10S)-Juvenile hormone III acid diol (R08152). Catalysed by juvenile hormone epoxide hydrolase: Jheh1 (119604373), Jheh2 (119604374), 119604377, 119604378.
- Juvenile hormone III => (10S)-Juvenile hormone III diol. Juvenile hormone III + H2O <=> (10S)-Juvenile hormone III diol (R08153). Catalysed by juvenile hormone epoxide hydrolase: Jheh1, Jheh2, 119604377, 119604378.
- (10S)-Juvenile hormone III diol => (10S)-Juvenile hormone III acid diol. (10S)-Juvenile hormone III diol + H2O <=> (10S)-Juvenile hormone III acid diol + Methanol (R08150, EC 3.1.1.59). Catalysed by juvenile-hormone esterase: 119614830, 119614831, 119614832, 119614893, 119615303.
- 20-Hydroxyecdysone <=> 20,26-Dihydroxyecdysone (R08143, EC 1.14.-.-). Catalysed by 26-hydroxylase: Cyp18a1 (119599942).
- Cholesterol => 7-Dehydrocholesterol. Cholesterol + Oxygen + NADH + H+ <=> 7-Dehydrocholesterol + NAD+ + 2 H2O (R11007, EC 1.14.19.21). Catalysed by cholesterol 7-desaturase: nvd (119600883).
- 7-Dehydrocholesterol <=> 14alpha-Hydroxy-5beta-cholest-7-ene-3,6-dione (R08132). Catalysed by cytochrome P450 family 307 subfamily A: 119604575, 119605615.
- 14alpha-Hydroxy-5beta-cholest-7-ene-3,6-dione <=> 2,22-Dideoxy-3-dehydroecdysone (R08136, EC 1.14.-.-). Catalysed by ecdysteroid 25-hydroxylase: phtm.
- 2,22-Dideoxy-3-dehydroecdysone => 3-Dehydro-2-deoxyecdysone. 2,22-Dideoxy-3-dehydroecdysone + Oxygen + 2 Reduced adrenal ferredoxin + 2 H+ <=> 3-Dehydro-2-deoxyecdysone + 2 Oxidized adrenal ferredoxin + H2O (R08138, EC 1.14.15.44). Catalysed by 3-dehydro-2,22-dideoxyecdysone 22-hydroxylase: dib.
- 3-Dehydro-2-deoxyecdysone <=> 3-Dehydroecdysone (R08139, EC 1.14.-.-). Catalysed by ecdysteroid 2-hydroxylase: sad.
- Cholesterol => 7-Dehydrocholesterol. Cholesterol + Oxygen + NADPH + H+ <=> 7-Dehydrocholesterol + NADP+ + 2 H2O (R11008, EC 1.14.19.21). Catalysed by cholesterol 7-desaturase: nvd.

Modules complete in this genome
- Molting hormone biosynthesis, insects, 2,22,25-trideoxyecdysone => ecdysone => 20-hydroxyecdysone (M01013)
